Purine metabolism - Mesomycoplasma bovoculi
KEGG pathway mbc00230
Organism: Mesomycoplasma bovoculi (Prokaryotes > Bacteria > Mycoplasmatota > Mesomycoplasma)
Genes are placed on KEGG's reference pathway by orthology. The organism may not use every step.
Class: Metabolism > Nucleotide metabolism

## Reactions
  Inosine <=> Hypoxanthine. Inosine + Orthophosphate <=> Hypoxanthine + alpha-D-Ribose 1-phosphate (R01863, EC 2.4.2.1). Catalysed by purine-nucleoside phosphorylase: deoD (MYB_01535).
  AMP <=> ADP. ATP + AMP <=> 2 ADP (R00127, EC 2.7.4.3). Catalysed by adenylate kinase: adk (MYB_01585).
  GMP <=> GDP. ATP + GMP <=> ADP + GDP (R00332, EC 2.7.4.8). Catalysed by guanylate kinase: gmk (MYB_00650).
  Guanosine <=> Guanine. Guanosine + Orthophosphate <=> Guanine + alpha-D-Ribose 1-phosphate (R02147, EC 2.4.2.1). Catalysed by purine-nucleoside phosphorylase: deoD.
  D-Ribose 5-phosphate => 5-Phospho-alpha-D-ribose 1-diphosphate. ATP + D-Ribose 5-phosphate <=> AMP + 5-Phospho-alpha-D-ribose 1-diphosphate (R01049, EC 2.7.6.1). Catalysed by ribose-phosphate pyrophosphokinase: prs (MYB_00205).
  1-(5'-Phosphoribosyl)-5-amino-4-imidazolecarboxamide <=> 5-Amino-4-imidazolecarboxyamide. 1-(5'-Phosphoribosyl)-5-amino-4-imidazolecarboxamide + Diphosphate <=> 5-Amino-4-imidazolecarboxyamide + 5-Phospho-alpha-D-ribose 1-diphosphate (R04378, EC 2.4.2.7). Catalysed by adenine phosphoribosyltransferase: apt (MYB_02335).
  Hypoxanthine => IMP. IMP + Diphosphate <=> Hypoxanthine + 5-Phospho-alpha-D-ribose 1-diphosphate (R01132, EC 2.4.2.8). Catalysed by hypoxanthine phosphoribosyltransferase: hpt (MYB_02480).
  Adenine <=> Deoxyadenosine. Deoxyadenosine + Orthophosphate <=> Adenine + 2-Deoxy-D-ribose 1-phosphate (R02557, EC 2.4.2.1). Catalysed by purine-nucleoside phosphorylase: deoD.
  dAMP <=> dADP. ATP + dAMP <=> ADP + dADP (R01547, EC 2.7.4.3). Catalysed by adenylate kinase: adk.
  Deoxyinosine <=> Hypoxanthine. Deoxyinosine + Orthophosphate <=> Hypoxanthine + 2-Deoxy-D-ribose 1-phosphate (R02748, EC 2.4.2.1). Catalysed by purine-nucleoside phosphorylase: deoD.
  AMP <=> Adenine. AMP + Diphosphate <=> Adenine + 5-Phospho-alpha-D-ribose 1-diphosphate (R00190, EC 2.4.2.7). Catalysed by adenine phosphoribosyltransferase: apt.
  Adenosine <=> Adenine. Adenosine + Orthophosphate <=> Adenine + alpha-D-Ribose 1-phosphate (R01561, EC 2.4.2.1). Catalysed by purine-nucleoside phosphorylase: deoD.
  Xanthine => Xanthosine 5'-phosphate. Xanthosine 5'-phosphate + Diphosphate <=> Xanthine + 5-Phospho-alpha-D-ribose 1-diphosphate (R02142, EC 2.4.2.8). Catalysed by hypoxanthine phosphoribosyltransferase: hpt.
  Xanthosine <=> Xanthine. Xanthosine + Orthophosphate <=> Xanthine + alpha-D-Ribose 1-phosphate (R02297, EC 2.4.2.1). Catalysed by purine-nucleoside phosphorylase: deoD.
  ADP => dADP. dADP + Thioredoxin disulfide + H2O <=> Thioredoxin + ADP (R02017, EC 1.17.4.1). Catalysed by ribonucleoside-diphosphate reductase alpha chain: nrdE (MYB_02705); ribonucleoside-diphosphate reductase beta chain: nrdF (MYB_02695).
  Guanine => GMP. GMP + Diphosphate <=> Guanine + 5-Phospho-alpha-D-ribose 1-diphosphate (R01229, EC 2.4.2.8). Catalysed by hypoxanthine phosphoribosyltransferase: hpt.
  GDP => dGDP. dGDP + Thioredoxin disulfide + H2O <=> GDP + Thioredoxin (R02019, EC 1.17.4.1). Catalysed by ribonucleoside-diphosphate reductase alpha chain: nrdE; ribonucleoside-diphosphate reductase beta chain: nrdF.
  dGMP <=> dGDP. ATP + dGMP <=> ADP + dGDP (R02090, EC 2.7.4.8). Catalysed by guanylate kinase: gmk.
  dZMP => dZDP. dZMP + ATP <=> dZDP + ADP (R12852, EC 2.7.4.8). Catalysed by guanylate kinase: gmk.
  Deoxyguanosine <=> Guanine. Deoxyguanosine + Orthophosphate <=> Guanine + 2-Deoxy-D-ribose 1-phosphate (R01969, EC 2.4.2.1). Catalysed by purine-nucleoside phosphorylase: deoD.
  alpha-D-Ribose 1-phosphate <=> D-Ribose 5-phosphate (R01057, EC 5.4.2.2, 5.4.2.7). Catalysed by phosphoglucomutase: manB (MYB_02415); phosphopentomutase: deoB (MYB_02220).
  2',3'-Cyclic AMP => 3'-AMP. 2',3'-Cyclic AMP + H2O <=> 3'-AMP (R03537, EC 3.1.4.16). Catalysed by 2',3'-cyclic-nucleotide 2'-phosphodiesterase: MYB_01870.
  2',3'-Cyclic GMP => Guanosine 3'-phosphate. 2',3'-Cyclic GMP + H2O <=> Guanosine 3'-phosphate (R05135, EC 3.1.4.16). Catalysed by 2',3'-cyclic-nucleotide 2'-phosphodiesterase: MYB_01870.

## Modules complete in this genome
  PRPP biosynthesis, ribose-5P => PRPP (M00005)
